# Limonene and pinene degradation - Nocardioides panacisoli
KEGG pathway npc00903
Organism: Nocardioides panacisoli (Prokaryotes > Bacteria > Actinomycetota > Nocardioides)
Genes are placed on KEGG's reference pathway by orthology. The organism may not use every step.
Class: Metabolism > Metabolism of terpenoids and polyketides

Reactions
  Perillyl aldehyde => Perillic acid. Perillyl aldehyde + H2O + NAD+ <=> Perillic acid + NADH + H+ (R06366, EC 1.2.1.3). Catalysed by aldehyde dehydrogenase (NAD+): KUV85_01295, KUV85_09420, KUV85_16465.
  Limonene-1,2-epoxide => Limonene-1,2-diol. Limonene-1,2-epoxide + H2O <=> Limonene-1,2-diol (R05784, EC 3.3.2.8). Catalysed by limonene-1,2-epoxide hydrolase: KUV85_10670.
  (4S)-Limonene-1,2-epoxide => (1R,2R,4S)-Limonene-1,2-diol. (4S)-Limonene-1,2-epoxide + H2O <=> (1R,2R,4S)-Limonene-1,2-diol (R09387, EC 3.3.2.8). Catalysed by limonene-1,2-epoxide hydrolase: KUV85_10670.
